Organism: Gammaproteobacteria bacterium LSUCC0057. Proteins placed by automatic annotation (unreviewed entries).

Sub-pathway: pyridoxine 5'-phosphate from D-erythrose 4-phosphate
Step 2 of 5: 4-phosphoerythronate dehydrogenase (EC 1.1.1.290). Genes: pdxB (E3W66_02745, A0A4Y8UJ95)
  4-phospho-D-erythronate + NAD(+) = (R)-3-hydroxy-2-oxo-4-phosphooxybutanoate + NADH + H(+) [RHEA:18829]
Step 4 of 5: 4-hydroxythreonine-4-phosphate dehydrogenase (EC 1.1.1.262). Genes: pdxA (E3W66_09655, A0A4Y8UIZ0)
  4-(phosphooxy)-L-threonine + NAD(+) = 3-amino-2-oxopropyl phosphate + CO2 + NADH [RHEA:32275]
Step 5 of 5: pyridoxine 5'-phosphate synthase (EC 2.6.99.2). Genes: pdxJ (E3W66_02070, A0A4Y8UK52)
  3-amino-2-oxopropyl phosphate + 1-deoxy-D-xylulose 5-phosphate = pyridoxine 5'-phosphate + phosphate + 2 H2O + H(+) [RHEA:15265]

Pathway: pyridoxine 5'-phosphate biosynthesis (cofactor biosynthesis) in Gammaproteobacteria bacterium LSUCC0057.
